MapMan bin: Secondary metabolism > terpenoids > carotenoid biosynthesis > carotenes > zeta-carotene desaturase (ZDS)
Species: Marchantia polymorpha
Database: MapMan bin assignment (MapMan store resource 538)
Identifier: 9.1.6.1.4
Parent bin: Secondary metabolism > terpenoids > carotenoid biosynthesis > carotenes

Genes assigned to this bin (1):
- mapoly0032s0099
